One subsystem of EMBL GEMs Arenimonas metalli CF5 1, a genome-scale metabolic model of Arenimonas metalli CF5 1: 15 reactions and 16 genes.
The model file names no subsystems; reactions are grouped by the subsystem or pathway that their identifiers have in BiGG, VMH, KEGG or MetaCyc, so a group may be only a fragment of its pathway.

- ATP + Alpha-D-Ribose 5-phosphate <-> AMP + H+ + 5-Phospho-alpha-D-ribose 1-diphosphate in the cytosol. Phosphoribosylpyrophosphate synthetase (EC 2.7.6.1), encoded by WP_034210472.1 or WP_034211184.1.
- ATP + 5-Phospho-alpha-D-ribose 1-diphosphate -> Diphosphate + 1-(5-Phosphoribosyl)-ATP in the cytosol. ATP phosphoribosyltransferase (EC 2.4.2.17), encoded by WP_034212441.1.
- H2O + 1-(5-Phosphoribosyl)-ATP -> H+ + Diphosphate + 1-(5-Phosphoribosyl)-AMP in the cytosol. Phosphoribosyl-ATP pyrophosphatase (EC 3.6.1.31), encoded by WP_034212428.1.
- H2O + 1-(5-Phosphoribosyl)-AMP -> 1-(5-Phosphoribosyl)-5-[(5-phosphoribosylamino)methylideneamino]imidazole-4-carboxamide in the cytosol. Phosphoribosyl-AMP cyclohydrolase (EC 3.5.4.19), encoded by WP_034212428.1.
- 1-(5-Phosphoribosyl)-5-[(5-phosphoribosylamino)methylideneamino]imidazole-4-carboxamide <-> 5-[(5-phospho-1-deoxyribulos-1-ylamino)methylideneamino]-1-(5-phosphoribosyl)imidazole-4-carboxamide in the cytosol. 1-(5-phosphoribosyl)-5-[(5-phosphoribosylamino)methylideneamino)imidazole-4-carboxamide isomerase (EC 5.3.1.16), encoded by WP_034212432.1.
- L-Glutamine + 5-[(5-phospho-1-deoxyribulos-1-ylamino)methylideneamino]-1-(5-phosphoribosyl)imidazole-4-carboxamide -> 5-Amino-1-(5-Phospho-D-ribosyl)imidazole-4-carboxamide + D-erythro-1-(Imidazol-4-yl)glycerol 3-phosphate + L-Glutamate + H+ in the cytosol. Imidazole-glycerol-3-phosphate synthase (EC 4.1.3.-), encoded by WP_034212430.1 and WP_034212434.1.
- D-erythro-1-(Imidazol-4-yl)glycerol 3-phosphate -> H2O + 3-(Imidazol-4-yl)-2-oxopropyl phosphate in the cytosol. Imidazoleglycerol-phosphate dehydratase (EC 4.2.1.19), encoded by WP_034212436.1.
- L-Glutamate + 3-(Imidazol-4-yl)-2-oxopropyl phosphate -> 2-Oxoglutarate + L-Histidinol phosphate in the cytosol. Histidinol-phosphate transaminase (EC 2.6.1.9), encoded by WP_034212438.1.
- H2O + L-Histidinol phosphate -> L-Histidinol + Phosphate in the cytosol. Histidinol-phosphatase (EC 3.1.3.15), encoded by WP_034212436.1.
- H2O + L-Histidinol + 2 Nicotinamide adenine dinucleotide -> 3 H+ + L-Histidine + 2 Nicotinamide adenine dinucleotide - reduced in the cytosol. Histidinol dehydrogenase (EC 1.1.1.23), encoded by WP_034212440.1.
- L-Histidine -> Ammonium + Urocanate in the cytosol. Histidase r (EC 4.3.1.3), encoded by WP_034211257.1 or WP_034212446.1.
- H2O + Urocanate -> 4-Imidazolone-5-propanoate in the cytosol. Urocanase (EC 4.2.1.49), encoded by WP_034215362.1.
- H2O + 4-Imidazolone-5-propanoate -> H+ + N-Formimidoyl-L-glutamate in the cytosol. Imidazolonepropionase (EC 3.5.2.7), encoded by WP_034215371.1.
- 2 H+ + H2O + N-Formimidoyl-L-glutamate -> Ammonia + N-Formyl-L-glutamate in the cytosol. FORGLUIH (EC 3.5.3.13), encoded by WP_084590820.1.
- H2O + N-Formyl-L-glutamate -> Formate + L-Glutamate + 2 H+ in the cytosol. N-Formyl-L-glutamate amidohydrolase (EC 3.5.1.68), encoded by WP_034215206.1.

Genes: WP_034212441.1, WP_084590820.1, WP_034211257.1, WP_034212446.1, WP_034212440.1, WP_034212436.1, WP_034212438.1, WP_034212430.1, WP_034212434.1, WP_034215371.1, WP_034215206.1, WP_034212428.1, WP_034212432.1, WP_034210472.1, WP_034211184.1, WP_034215362.1

Subsystem: Histidine metabolism